EMBL GEMs Fenollaria massiliensis 9401234: Exchange and demand reactions
Organism: Fenollaria massiliensis 9401234
107 reactions.

Boundary reactions, extracellular space, both ways: D-Glucose; H2O; Meso-2,6-Diaminoheptanedioate; H+; L-Leucine; L-alanine-D-glutamate-meso-2,6-diaminoheptanedioate; 3-Phospho-D-glycerate; L-Alanine; 4-Hydroxy-L-threonine; Chloride; Acetaldehyde; N-Acetyl-D-glucosamine; Phosphate; Riboflavin; Ammonium; Adenine; D-Alanyl-D-alanine; L-Asparagine; D-Alanine; L-Threonine; L-Arginine; AMP; Cys-Gly; Maltose; N-Acetyl-D-glucosamine(anhydrous)N-Acetylmuramic acid; D Arabinose; Fe3+; L-Lysine; Ornithine; L-Phenylalanine; Arsenite; Arsenate; Potassium; Butyrate (n-C4:0); Benzoate; Calcium; 1,5-Diaminopentane; Citrate; Magnesium; Mn2+; Co2+; Zinc; Formate; CMP; CO2; Coenzyme A; Cu2+; O2; L-Cystathionine; L-Glutamate; Dodecanoate (n-C12:0); D-Lactate; D-Serine; Fe2+; Folate; Glycerophosphoglycerol; Galactitol; D-Glucosamine; Glycerol; Guanine; Hydrogen sulfide; Protoheme; L-Histidine; Hypoxanthine; Indole 3 acetaldehyde; L-Isoleucine; Indole; D-Mannose 6-phosphate; Two linked disacharide pentapeptide murein units (uncrosslinked, middle of chain); Two disacharide linked murein units, pentapeptide crosslinked tetrapeptide (A2pm->D-ala) (middle of chain); Three linked disacharide pentapeptide murein units (uncrosslinked, middle of chain); Three disacharide linked murein units (pentapeptide crosslinked tetrapeptide (A2pm->D-ala) tetrapeptide corsslinked tetrapeptide (A2pm->D-ala)) (middle of chain); Two disacharide linked murein units, tetrapeptide corsslinked tetrapeptide (A2pm->D-ala) (middle of chain); Three disacharide linked murein units (tetrapeptide crosslinked tetrapeptide (A2pm->D-ala) & tetrapeptide corsslinked tetrapeptide (A2pm->D-ala)) (middle of chain); Two linked disacharide pentapeptide and tetrapeptide murein units (uncrosslinked, middle of chain); Two linked disacharide tetrapeptide murein units (uncrosslinked, middle of chain); Two linked disacharide tetrapeptide and tripeptide murein units (uncrosslinked, middle of chain); Two linked disacharide pentapeptide and tripeptide murein units (uncrosslinked, middle of chain); Melibiose; L-Methionine; Undecaprenyl-diphospho-N-acetylmuramoyl-(N-acetylglucosamine)-L-ala-D-glu-meso-2,6-diaminopimeloyl-D-ala-D-ala; Undecaprenyl diphosphate; NMN; Nitrite; UMP; Undecaprenyl diphosphate galactose-rhamnose-mannose-abequose-acetyl; Octanoate (n-C8:0); (R)-Pantothenate; L-Prolinylglycine; Putrescine; Pyridoxine; L-Tryptophan; L-Tyrosine; L-Valine; Raffinose; Spermidine; Urea; Sulfur; Sucrose; Thymidine; Thymine; Undecaprenyl phosphate; Uracil.
Boundary reactions, cytosol, leaves the system: 4-Hydroxy-benzyl alcohol; 5'-deoxyribose; Lipoate (protein bound); Siroheme.